# Chloroalkane and chloroalkene degradation - Candidatus Uabimicrobium amorphum
KEGG pathway uam00625
Organism: Candidatus Uabimicrobium amorphum (Prokaryotes > Bacteria > Planctomycetota > Uabimicrobium)
Projected from a reference pathway through KEGG orthologs, so not all of it need apply to this organism.
Class: Metabolism > Xenobiotics biodegradation and metabolism

Reactions
* Chloroacetaldehyde => Chloroacetic acid. Chloroacetaldehyde + NAD+ + H2O <=> Chloroacetic acid + NADH + H+ (R05286, EC 1.2.1.3). Catalysed by aldehyde dehydrogenase (NAD+): UABAM_02060, UABAM_04347.
* trans-3-Chloro-2-propene-1-ol => trans-3-Chloroallyl aldehyde. trans-3-Chloro-2-propene-1-ol + NAD+ <=> trans-3-Chloroallyl aldehyde + NADH + H+ (R05233, EC 1.1.1.1). Catalysed by alcohol dehydrogenase: UABAM_00249, UABAM_00482, UABAM_04362; S-(hydroxymethyl)glutathione dehydrogenase / alcohol dehydrogenase: UABAM_05427.
* trans-3-Chloroallyl aldehyde => trans-3-Chloroacrylic acid. trans-3-Chloroallyl aldehyde + H2O <=> trans-3-Chloroacrylic acid + 2 H+ (R05237, EC 1.2.1.3). Catalysed by aldehyde dehydrogenase (NAD+): UABAM_02060, UABAM_04347.
* cis-3-Chloro-2-propene-1-ol => cis-3-Chloroallyl aldehyde. cis-3-Chloro-2-propene-1-ol + NAD+ <=> cis-3-Chloroallyl aldehyde + NADH + H+ (R05234, EC 1.1.1.1). Catalysed by alcohol dehydrogenase: UABAM_00249, UABAM_00482, UABAM_04362; S-(hydroxymethyl)glutathione dehydrogenase / alcohol dehydrogenase: UABAM_05427.
* cis-3-Chloroallyl aldehyde => cis-3-Chloroacrylic acid. cis-3-Chloroallyl aldehyde + H2O <=> cis-3-Chloroacrylic acid + 2 H+ (R05238, EC 1.2.1.3). Catalysed by aldehyde dehydrogenase (NAD+): UABAM_02060, UABAM_04347.
